Carbohydrate-active enzymes of one genome, by CAZy family (locus or protein name [GenBank protein]).
Glycoside Hydrolases (GH) in 49 proteins; GlycosylTransferases (GT) in 44 proteins; Carbohydrate Esterases (CE) in 3 proteins; Carbohydrate-Binding Modules (CBM) in 12 proteins

GH1 (2): CHC44_22145 [ASO35248.1]; CHC44_02240 [ASO31633.1]
GH3 (2): CHC44_11675 [ASO33367.1]; CHC44_06560 [ASO32428.1]
GH4 (2): CHC44_19255 [ASO34732.1]; CHC44_11070 [ASO33259.1]
GH8 (1): CHC44_23025 [ASO35764.1]
GH13 (4): CHC44_07605 [ASO32621.1]; CHC44_18455 (TreC) [ASO34586.1]; CHC44_09805 (TreY) [ASO33024.1]; CHC44_22760 [ASO35363.1]
GH18+CBM5 (1): CHC44_17650 [ASO34444.1]
GH19 (1): CHC44_08085 (fragment) [ASO32711.1]
GH19+CBM73 (1): CHC44_16450 [ASO34216.1]
GH23 (6): CHC44_17830 [ASO34479.1]; CHC44_01895 [ASO31570.1]; CHC44_04470 [ASO32039.1]; CHC44_08485 (EmtA) [ASO32783.1]; CHC44_19680 [ASO34812.1]; CHC44_03210 [ASO31813.1]
GH23+CBM50+CBM50 (1): CHC44_16310 [ASO34194.1]
GH24 (2): CHC44_03965 [ASO31952.1]; CHC44_23090 (fragment) [ASO35424.1]
GH30 (1): CHC44_18580 [ASO34611.1]
GH31 (3): CHC44_17530 [ASO34420.1]; CHC44_20915 [ASO35035.1]; CHC44_22320 [ASO35278.1]
GH33 (1): CHC44_11445 [ASO33326.1]
GH37 (2): CHC44_23100 (TreF) [ASO35426.1]; CHC44_08500 (TreA) [ASO32786.1]
GH43 (1): CHC44_16945 [ASO34310.1]
GH73 (2): CHC44_22765 [ASO35364.1]; CHC44_11820 (FlgJ) [ASO33394.1]
GH77 (1): CHC44_23535 [ASO35508.1]
GH102 (1): CHC44_02595 [ASO31698.1]
GH103 (1): CHC44_03450 [ASO31861.1]
GH104 (1): CHC44_20590 [ASO34972.1]
GH105 (1): CHC44_07855 [ASO32667.1]
GH108 (1): CHC44_17660 [ASO34446.1]
GH127 (1): CHC44_22685 [ASO35348.1]
GH186 (2): CHC44_11995 (MdoG) [ASO35668.1]; CHC44_09465 (MdoD) [ASO32961.1]
GHnc (2): CHC44_22010 [ASO35221.1]; CHC44_11725 [ASO33376.1]
GT1 (1): CHC44_03775 [ASO31918.1]
GT2 (9): CHC44_06850 (WcaE) [ASO32484.1]; CHC44_06830 [ASO32480.1]; CHC44_23015 (BcsA) [ASO35410.1]; CHC44_19755 [ASO34826.1]; CHC44_14670 [ASO33901.1]; CHC44_22535 [ASO35318.1]; CHC44_05895 [ASO32303.1]; CHC44_11990 [ASO33426.1]; CHC44_14650 [ASO33898.1]
GT4 (8): CHC44_22470 [ASO35306.1]; CHC44_22455 [ASO35303.1]; CHC44_06935 [ASO32501.1]; CHC44_06930 [ASO32500.1]; CHC44_06875 (WcaI) [ASO32489.1]; CHC44_06840 (WcaC) [ASO32482.1]; CHC44_06905 (WcaL) [ASO32495.1]; CHC44_22495 [ASO35311.1]
GT5 (1): CHC44_23460 [ASO35494.1]
GT8 (2): CHC44_22475 [ASO35307.1]; CHC44_22480 [ASO35308.1]
GT9 (3): CHC44_22450 [ASO35302.1]; CHC44_22505 [ASO35313.1]; CHC44_22510 [ASO35314.1]
GT19 (1): CHC44_16470 [ASO34220.1]
GT20 (1): CHC44_07770 [ASO32650.1]
GT26 (1): CHC44_21370 [ASO35110.1]
GT28 (1): CHC44_17060 (MurG) [ASO34333.1]
GT30 (1): CHC44_22445 [ASO35301.1]
GT35 (2): CHC44_23465 [ASO35495.1]; CHC44_23530 [ASO35507.1]
GT51 (4): CHC44_04665 [ASO32076.1]; CHC44_16690 (MrcB) [ASO34261.1]; CHC44_00765 [ASO31361.1]; CHC44_23640 [ASO35528.1]
GT56 (1): CHC44_21380 [ASO35112.1]
GT73 (1): CHC44_22490 [ASO35310.1]
GT83 (1): CHC44_05880 [ASO32300.1]
GT119 (2): CHC44_17065 [ASO34334.1]; CHC44_14220 [ASO33818.1]
GT120 (1): CHC44_21375 [ASO35111.1]
GT121 (1): CHC44_22500 [ASO35312.1]
GT122 (1): CHC44_06920 [ASO32498.1]
GTnc (1): CHC44_06925 [ASO32499.1]
CE8 (1): CHC44_13505 [ASO33702.1]
CE9 (1): CHC44_13990 [ASO33783.1]
CE11 (1): CHC44_17030 [ASO34327.1]
CBM34+GH13 (1): CHC44_15505 [ASO34053.1]
CBM48+GH13 (4): CHC44_09800 (TreZ) [ASO33023.1]; CHC44_23445 (GlgB) [ASO35491.1]; CHC44_23450 (GlgX) [ASO35492.1]; CHC44_09810 (GlgX) [ASO33025.1]
CBM50 (4): CHC44_02965 (NlpD) [ASO31766.1]; CHC44_03660 [ASO31896.1]; CHC44_07970 [ASO32688.1]; CHC44_02320 [ASO31648.1]

Together, these records describe Salmonella enterica SA20026289.